# RNA processing > organelle machinery > RNA modification > C-to-U RNA editing > PPR-type RNA editing factor activities > RNA editing factor (DYW2)

Organism: Populus trichocarpa
Source: MapMan bin assignment (PLAZA 5.0)

Genes assigned to this bin (3):
- LOC112326961 (pentatricopeptide repeat-containing protein At2g15690, mitochondrial)
- LOC18104981 (pentatricopeptide repeat-containing protein At2g15690, mitochondrial)
- LOC7455408 (pentatricopeptide repeat-containing protein At2g34370, mitochondrial)

Identifier: 16.11.3.3.4.18
Parent bin: RNA processing > organelle machinery > RNA modification > C-to-U RNA editing > PPR-type RNA editing factor activities
